EMBL GEMs Deinococcus maricopensis DSM 21211: Cysteine Metabolism
Organism: Deinococcus maricopensis DSM 21211
13 reactions and 15 genes.
The model file names no subsystems; reactions are grouped by the subsystem or pathway that their identifiers have in BiGG, VMH, KEGG or MetaCyc, so a group may be only a fragment of its pathway.

1. Alanyl aminopeptidase (cys-gly), EC 3.4.13.18
   Cys-Gly + H2O -> L-Cysteine + Glycine  (cytosol)
   Genes: WP_013556100.1 or WP_013556711.1

2. Cysteine synthase  Thiosulfate, EC 2.5.1.47, 2.5.1.49, 4.2.99.8
   O-Acetyl-L-serine + Reduced thioredoxin + Thiosulfate <-> Acetate + L-Cysteine + H+ + Sulfite + Oxidized thioredoxin  (cytosol)
   Genes: WP_013556533.1

3. Cysteine Desulfhydrase, EC 4.4.1.8
   L-Cysteine + H2O -> Hydrogen sulfide + Ammonium + Pyruvate  (cytosol)
   Genes: WP_013555540.1 or WP_013557287.1

4. Cysteine synthase, EC 2.5.1.65
   O-Acetyl-L-serine + Hydrogen sulfide -> Acetate + L-Cysteine + H+  (cytosol)
   Genes: WP_013555610.1 or WP_013556533.1

5. Cysteine desulfurase
   L-Cysteine -> L-Alanine + Sulfur  (cytosol)
   Genes: WP_013556100.1

6. Cysteine synthase, EC 2.5.1.47, 2.5.1.65
   O-Acetyl-L-serine + Hydrogen sulfide -> Acetate + L-Cysteine  (cytosol)
   Genes: WP_013556533.1

7. Sulfate adenyltransferase, EC 2.7.7.4
   ATP + GTP + H2O + Sulfate -> Adenosine 5'-phosphosulfate + GDP + Phosphate + Diphosphate  (cytosol)
   Genes: WP_013555989.1

8. Adenylyl-sulfate kinase, EC 2.7.1.25
   Adenosine 5'-phosphosulfate + ATP -> ADP + H+ + 3'-Phosphoadenylyl sulfate  (cytosol)
   Genes: WP_013557082.1 or WP_013558114.1

9. Phosphoadenylyl-sulfate reductase (thioredoxin), EC 1.8.4.8
   3'-Phosphoadenylyl sulfate + Reduced thioredoxin -> 2 H+ + Adenosine 3',5'-bisphosphate + Sulfite + Oxidized thioredoxin  (cytosol)
   Genes: WP_013557083.1 or WP_013558043.1

10. 3',5'-bisphosphate nucleotidase, EC 3.1.3.7
   H2O + Adenosine 3',5'-bisphosphate -> AMP + Phosphate  (cytosol)
   Genes: WP_013558094.1

11. Phosphoadenylyl-sulfate reductase (glutaredoxin), EC 1.8.4.8
   Glutaredoxin (reduced) + 3'-Phosphoadenylyl sulfate -> Glutaredoxin (oxidized) + 2 H+ + Adenosine 3',5'-bisphosphate + Sulfite  (cytosol)
   Genes: WP_013556171.1

12. Serine O-acetyltransferase, EC 2.3.1.30
   Acetyl-CoA + L-Serine <-> O-Acetyl-L-serine + Coenzyme A  (cytosol)
   Genes: WP_013555319.1 or WP_013556791.1

13. O-acetyl-L-serine sulfhydrylase, EC 2.5.1.47
   O-Acetyl-L-serine + Thiosulfate -> Acetate + S-Sulfo-L-cysteine  (cytosol)
   Genes: WP_013556533.1

Genes: WP_013557082.1, WP_013558114.1, WP_013556533.1, WP_013556100.1, WP_013556711.1, WP_013558094.1, WP_013555540.1, WP_013557287.1, WP_013555610.1, WP_013557083.1, WP_013558043.1, WP_013556171.1, WP_013555989.1, WP_013555319.1, WP_013556791.1